Organism: Shinella zoogloeoides. Proteins placed by automatic annotation (unreviewed entries).

Sub-pathway: L-threonine from L-aspartate
Step 1 of 5: aspartate kinase (EC 2.7.2.4). Genes: GR156_17160 (A0A6N8TFL0)
  L-aspartate + ATP = 4-phospho-L-aspartate + ADP [RHEA:23776]
Step 2 of 5: aspartate-semialdehyde dehydrogenase (EC 1.2.1.11). Genes: asd (GR156_10820, A0A6N8TC10)
  L-aspartate 4-semialdehyde + phosphate + NADP(+) = 4-phospho-L-aspartate + NADPH + H(+) [RHEA:24284]
Step 4 of 5: homoserine kinase (EC 2.7.1.39). Genes: thrB (GR156_07230, A0A6N8TA32)
  L-homoserine + ATP = O-phospho-L-homoserine + ADP + H(+) [RHEA:13985]
Step 5 of 5: threonine synthase (EC 4.2.3.1). Genes: GR156_07295 (A0A6N8TG41)
  O-phospho-L-homoserine + H2O = L-threonine + phosphate [RHEA:10840]

Not placed at a step:
Other members. Genes: GR156_21375 (A0A6N8TJL0)

Pathway: L-threonine biosynthesis (amino-acid biosynthesis) in Shinella zoogloeoides.
